A KEGG organism pathway
Organism: Ignatzschineria larvae (Prokaryotes > Bacteria > other Gammaproteobacteria > Ignatzschineria)
Projected from a reference pathway through KEGG orthologs, so not all of it need apply to this organism.
Only part of this genome's gene assignments is listed here.

[Reaction sequence 1 (genes listed for only part of it)]
1. L-Glutamate => 4-Aminobutanoate. Reaction R00261.
2. 4-Aminobutanoate <=> Succinate semialdehyde. 4-Aminobutanoate + 2-Oxoglutarate <=> Succinate semialdehyde + L-Glutamate (R01648, EC 2.6.1.19). Catalysed by 4-aminobutyrate aminotransferase / (S)-3-amino-2-methylpropionate transaminase / 5-aminovalerate transaminase: WMO13_05435.
3. Succinate semialdehyde => Succinate. Succinate semialdehyde + NAD+ + H2O <=> Succinate + NADH + H+ (R00713, EC 1.2.1.16). Catalysed by succinate-semialdehyde dehydrogenase / glutarate-semialdehyde dehydrogenase: WMO13_08710. Alternatively: Succinate semialdehyde + NADP+ + H2O <=> Succinate + NADPH + H+ (R00714, EC 1.2.1.16, 1.2.1.79). Catalysed by succinate-semialdehyde dehydrogenase / glutarate-semialdehyde dehydrogenase: WMO13_08710.

[Further reactions]
  Succinate <=> Fumarate. Quinone + Succinate <=> Hydroquinone + Fumarate (R02164, EC 1.3.5.1). Catalysed by succinate dehydrogenase flavoprotein subunit: sdhA (WMO13_04625); succinate dehydrogenase cytochrome b subunit: sdhC (WMO13_04615); succinate dehydrogenase membrane anchor subunit: sdhD (WMO13_04620).
  Pyruvate => Acetyl-CoA. Acetyl-CoA + Formate <=> CoA + Pyruvate (R00212, EC 2.3.1.54). Catalysed by formate C-acetyltransferase: pflB (WMO13_02610).
  Pyruvate => (S)-2-Acetolactate. (S)-2-Acetolactate + CO2 <=> 2 Pyruvate (R00226, EC 2.2.1.6). Catalysed by acetolactate synthase I/II/III large subunit: ilvB (WMO13_03440); acetolactate synthase I/III small subunit: ilvN (WMO13_03435).

Name of this pathway: Butanoate metabolism - Ignatzschineria larvae
KEGG pathway ilv00650
Class: Metabolism > Carbohydrate metabolism
